A KEGG organism pathway
Organism: Pyrococcus horikoshii (Prokaryotes > Archaea > Methanobacteriota > Pyrococcus)
The steps and any description are KEGG's general ones. This genome's genes are matched to them by orthology.

Genes:
- PH1546: 1117aa long hypothetical DNA-directed RNA polymerase subunit [K13798; EC 2.7.7.6]
- PH1545: 907aa long hypothetical DNA-directed RNA polymerase subunit A' [K03041; EC 2.7.7.6]
- PH1544: 397aa long hypothetical DNA-directed RNA polymerase subunit A'' [K03042; EC 2.7.7.6]
- PH1637: 261aa long hypothetical DNA-directed RNA polymerase subunit [K03047; EC 2.7.7.6]
- [EC:2.7.7.6]
- PH1908: 188aa long hypothetical DNA-directed RNA polymerase subunit E [K03049; EC 2.7.7.6]
- PH1127: 121aa long hypothetical protein [K03051; EC 2.7.7.6]
- PHS044: 82aa long hypothetical DNA-directed RNA polymerase subunit Hprotein [K03053; EC 2.7.7.6]
- PH1632: 119aa long hypothetical DNA-directed RNA polymerase subunit N [K03058; EC 2.7.7.6]
- PHS056: 77aa long hypothetical DNA-directed RNA polymerase [K03059; EC 2.7.7.6]

This pathway is RNA polymerase - Pyrococcus horikoshii.
KEGG pathway pho03020
Class: Genetic Information Processing > Transcription
